Nicotinate and nicotinamide metabolism in Rhodococcus opacus (strain B4)
Subsystem of Path2Models BMID000000141993, a genome-scale metabolic model of Rhodococcus opacus (strain B4). It holds 35 reactions and 45 genes.
The model assigns no subsystems; reactions are grouped by the KEGG pathway of their KEGG reaction, so a group may be only a fragment of its pathway. Arrows are two-way because the pipeline did not curate directions.

1. Maleate cis-trans-isomerase (MNXR3385_i), EC 5.2.1.1
   fumarate(2-) <-> maleate(2-)  (intracellular)
   Genes: ROP_34370 or ROP_44900 or MetaCyc_GH0Q_3461_MONOMER

2. maleamate amidohydrolase (MNXR3386_i), EC 3.5.1.107
   H2O + maleamate <-> maleate(2-) + NH4(+)  (intracellular)

3. deamido-NAD+:ammonia ligase (AMP-forming) (MNXR3769_i), EC 6.3.1.5, 6.3.5.1
   H(+) + diphosphate(3-) + AMP + NAD(+) <-> NH4(+) + ATP + deamido-NAD(2-)  (intracellular)
   Genes: ROP_64860 or MetaCyc_GH0Q_6534_MONOMER

4. Deamino-NAD+ nucleotidohydrolase (MNXR1659_i), EC 3.6.1.22, 3.6.1.9
   H2O + deamido-NAD(2-) <-> 2 H(+) + AMP + nicotinate beta-D-ribonucleotide  (intracellular)
   Genes: ROP_64410

5. Nicotinate-nucleotide:pyrophosphate phosphoribosyltransferase (carboxylating) (MNXR55770_i), EC 2.4.2.19
   2 H(+) + 5-phosphoribosyl diphosphate + quinolinate(2-) <-> diphosphate(3-) + CO(2) + nicotinate beta-D-ribonucleotide  (intracellular)
   Genes: ROP_07610 or MetaCyc_GH0Q_766_MONOMER

6. ATP:nicotinamide-nucleotide adenylyltransferase (MNXR3836_i), EC 2.7.7.1, 2.7.7.18
   H(+) + nicotinate beta-D-ribonucleotide + ATP <-> diphosphate(3-) + deamido-NAD(2-)  (intracellular)
   Genes: ROP_10190 or ROP_pKNR_01000 or MetaCyc_GH0Q_1028_MONOMER

7. Deamido-NAD+:L-glutamine amido-ligase (AMP-forming) (MNXR33034_i), EC 6.3.1.5, 6.3.5.1
   H2O + ATP + deamido-NAD(2-) + L-glutamine zwitterion <-> H(+) + diphosphate(3-) + AMP + NAD(+) + L-glutamate  (intracellular)
   Genes: ROP_64860 or MetaCyc_GH0Q_6534_MONOMER

8. NAD+ phosphohydrolase (MNXR3745_i), EC 3.6.1.22, 3.6.1.9, 6.5.1.2
   H2O + NAD(+) <-> 2 H(+) + AMP + beta-nicotinamide D-ribonucleotide  (intracellular)
   Genes: ROP_64410 or MetaCyc_GH0Q_6487_MONOMER

9. ATP:nicotinamide-nucleotide adenylyltransferase (MNXR3827_i), EC 2.7.7.1, 2.7.7.18
   H(+) + ATP + beta-nicotinamide D-ribonucleotide <-> diphosphate(3-) + NAD(+)  (intracellular)
   Genes: ROP_10190 or ROP_pKNR_01000

10. ATP:NAD+ 2'-phosphotransferase (MNXR3759_i), EC 2.7.1.23
   H(+) + NADP(+) + ADP <-> ATP + NAD(+)  (intracellular)
   Genes: ROP_06680 or ROP_12840 or ROP_12850 or ROP_12860 or MetaCyc_GH0Q_669_MONOMER

11. NADPH:NAD+ oxidoreductase (MNXR3771_i), EC 1.6.1.1, 1.6.1.2
   NADPH + NAD(+) <-> NADH(2-) + NADP(+)  (intracellular)
   Genes: ROP_12840 or ROP_12850 or ROP_12860 or ROP_06680 or MetaCyc_GH0Q_1304_MONOMER or MetaCyc_GH0Q_1305_MONOMER or MetaCyc_GH0Q_1306_MONOMER

12. L-aspartate:NAD+ oxidoreductase (deaminating) (MNXR55081_i), EC 1.4.1.21
   H(+) + H(+) + NADH(2-) + Iminoaspartate <-> L-aspartate(1-) + NAD(+)  (intracellular)
   Genes: ROP_07620

13. L-aspartate:oxygen oxidoreductase (MNXR55085_i), EC 1.4.3.16
   H(+) + hydrogen peroxide + Iminoaspartate <-> dioxygen + L-aspartate(1-)  (intracellular)
   Genes: ROP_07620 or MetaCyc_GH0Q_767_MONOMER

14. L-aspartate:NADP+ oxidoreductase (deaminating) (MNXR60407_i), EC 1.4.1.21
   H(+) + H(+) + Iminoaspartate + NADPH <-> L-aspartate(1-) + NADP(+)  (intracellular)
   Genes: ROP_07620

15. NADP+ 2'-phosphohydrolase (MNXR3767_i), EC 3.1.3.-
   H2O + NADP(+) <-> NAD(+) + phosphate  (intracellular)

16. NAD nucleosidase, mitochondrial (MNXR3760_i), EC 3.2.2.5, 3.2.2.6, 3.5.1.-
   H2O + NAD(+) <-> H(+) + nicotinamide + ADP-D-ribose  (intracellular)

17. Nicotinamide amidohydrolase (MNXR3835_i), EC 3.5.1.19
   H2O + nicotinamide <-> NH4(+) + nicotinate  (intracellular)
   Genes: ROP_11520 or MetaCyc_GH0Q_967_MONOMER or MetaCyc_GH0Q_1167_MONOMER or MetaCyc_GH0Q_2601_MONOMER or MetaCyc_GH0Q_2824_MONOMER or MetaCyc_GH0Q_3315_MONOMER or MetaCyc_GH0Q_3813_MONOMER or MetaCyc_GH0Q_3917_MONOMER or MetaCyc_GH0Q_4163_MONOMER or MetaCyc_GH0Q_4360_MONOMER or MetaCyc_GH0Q_4526_MONOMER or MetaCyc_GH0Q_4934_MONOMER or MetaCyc_GH0Q_6133_MONOMER

18. Nicotinate D-ribonucleoside:orthophosphate ribosyltransferase (MNXR3856_i), EC 2.4.2.1
   H(+) + nicotinate + alpha-D-ribose 1-phosphate(2-) <-> beta-D-ribosylnicotinate + phosphate  (intracellular)
   Genes: ROP_63180

19. Nicotinate D-ribonucleotide:diphosphate phosphoribosyltransferase (MNXR55749_i), EC 2.4.2.11
   H(+) + nicotinate + 5-phosphoribosyl diphosphate <-> diphosphate(3-) + nicotinate beta-D-ribonucleotide  (intracellular)
   Genes: ROP_11510 or MetaCyc_GH0Q_1166_MONOMER

20. Nicotinamide-D-ribonucleotide amidohydrolase (MNXR3828_i), EC 3.5.1.42
   H2O + beta-nicotinamide D-ribonucleotide <-> NH4(+) + nicotinate beta-D-ribonucleotide  (intracellular)

21. N-Ribosylnicotinamide:orthophosphate ribosyltransferase (MNXR4360_i), EC 2.4.2.1
   H(+) + nicotinamide + alpha-D-ribose 1-phosphate(2-) <-> beta-nicotinamide D-riboside + phosphate  (intracellular)
   Genes: ROP_63180

22. Nicotinamide ribonucleotide phosphohydrolase (MNXR15016_i), EC 3.1.3.5
   H2O + beta-nicotinamide D-ribonucleotide <-> beta-nicotinamide D-riboside + phosphate  (intracellular)

23. Nicotinamide D-ribonucleotide phosphoribohydrolase (MNXR55768_i), EC 3.2.2.14
   H2O + beta-nicotinamide D-ribonucleotide <-> H(+) + nicotinamide + D-ribose 5-phosphate  (intracellular)

24. 2,6-dihydroxypyridine,NADH:oxygen oxidoreductase (3-hydroxylating) (MNXR56765_i), EC 1.14.13.10
   H(+) + H2O + 6,3-dihydroxy-2-pyridinone + NAD(+) <-> H(+) + NADH(2-) + pyridine-2,6-diol + dioxygen  (intracellular)
   Genes: MetaCyc_GH0Q_2769_MONOMER

25. 2,6-dihydroxypseudooxynicotinehydrolase (MNXR60430_i), EC 3.7.1.-, 3.7.1.19
   H2O + 2,6-dihydroxypseudooxynicotine <-> H(+) + pyridine-2,6-diol + 4-(methylamino)butyrate  (intracellular)
   Genes: MetaCyc_GH0Q_2773_MONOMER

26. 4-methylaminobutyrate oxidase (demethylating) (MNXR61354_i), EC 1.5.3.19
   H2O + dioxygen + 4-(methylamino)butyrate <-> 4-aminobutanoate + hydrogen peroxide + formaldehyde  (intracellular)

27. 4-methylaminobutanoate methylamidohydrolase (MNXR61353_i), EC 1.5.3.21
   H2O + dioxygen + 4-(methylamino)butyrate <-> 4-oxobutanoate + hydrogen peroxide + methylammonium  (intracellular)

28. 6-hydroxy-3-succinoylpyridine hydrolase (MNXR61159_i), EC 1.14.13.163, 3.7.1.-
   2 H(+) + 2 NADH(2-) + dioxygen + 4-(6-hydroxypyridin-3-yl)-4-oxobutanoate <-> 4-oxobutanoate + H2O + 2 NAD(+) + pyridine-2,5-diol  (intracellular)

29. 2,5-dihydroxypyridine:oxygen 5,6-oxidoreductase (MNXR4551_i), EC 1.13.11.9
   H(+) + N-formylmaleamate <-> dioxygen + pyridine-2,5-diol  (intracellular)

30. (S)-6-Hydroxynicotine:oxygen oxidoreductase (MNXR7304_i), EC 1.5.3.5
   (S)-6-hydroxynicotinium(1+) + H2O + dioxygen <-> 6-hydroxypseudooxynicotine + hydrogen peroxide  (intracellular)
   Genes: MetaCyc_GH0Q_2779_MONOMER

31. 6-hydroxypseudooxynicotinemonooxygenase (MNXR60429_i), EC 1.14.18.-, 1.5.99.14
   AH2 + 2,6-dihydroxypseudooxynicotine <-> 6-hydroxypseudooxynicotine + H2O + an oxidized electron acceptor  (intracellular)
   Genes: MetaCyc_GH0Q_2772_MONOMER or MetaCyc_GH0Q_2778_MONOMER

32. (R)-6-hydroxynicotine:oxygen oxidoreductase (MNXR7305_i), EC 1.5.3.6
   H2O + (R)-6-hydroxynicotinium + dioxygen <-> 6-hydroxypseudooxynicotine + hydrogen peroxide  (intracellular)

33. 3,3'-bipyridine-2,2',5,5',6,6'-hexol:NADP+ 11-oxidoreductase (MNXR61383_i), EC 1.1.1.328
   3 H(+) + NADPH + Blue pigment <-> H(+) + NADP(+) + nicotine blue leuco form  (intracellular)

34. glycerone phosphate:iminosuccinate alkyltransferase (cyclizing) (MNXR55871_i), EC 2.5.1.72
   Iminoaspartate + glycerone phosphate <-> 2 H2O + quinolinate(2-) + phosphate  (intracellular)
   Genes: ROP_07630 or MetaCyc_GH0Q_768_MONOMER

35. N-formylmaleamic acid amidohydrolase (MNXR3811_i), EC 3.5.1.106
   H2O + N-formylmaleamate <-> H(+) + formate + maleamate  (intracellular)